glucose and glucose-1-phosphate degradation

Organism: Musa acuminata
Source: BananaCyc enzyme list, placed on PMN pathways by enzyme name (computationally predicted pathway/genome database)

Identifier: GLUCOSE1PMETAB-PWY
Pathway class: Sugar Degradation
Linked pathways: α-D-glucopyranose 1-phosphate -> glycogen degradation I -> D-galactose degradation I (Leloir pathway)
Evidence in the reference record: experimental

Summary (from the reference record of this pathway):
General Background

It is well known that Escherichia coli can use glucose as a sole source of carbon and energy. The D isomer of glucose is widely found in nature and the β-D-glucopyranose anomer is predominant in aqueous solution [Franks87]. Exogenous β-D-glucopyranose enters the cell through outer membrane porins and is then actively transported into the cell via the inner membrane phosphotransferase system (PTS) which transforms it into β-D-glucose 6-phosphate as it crosses the cell membrane. β-D-glucose 6-phosphate is also produced biosynthetically during gluconeogenesis. β-D-glucose 6-phosphate is one of the basic precursor metabolites for biosynthetic pathways. It is also a substrate for the central degradative pathways glycolysis and the pentose phosphate cycle.

Escherichia coli can also grow on exogenously supplied glucose-1-phosphate (minimal medium containing glucose 1-phosphate) as sole carbon source [PMID 1648777]. Endogenous α-D-glucopyranose 1-phosphate is an intermediate in the metabolism of glycogen and D-galactose. It is a building block for the sugar nucleotide UDP-α-D-glucose, which is used in some biosynthetic pathways. Reviewed by Mayer, C. and W. Boos in [ECOSAL] (see below).

About This Pathway

The dashed line connecting D-glucose with β-D-glucopyranose is meant to show that the pathway is possible, but incompletely defined. The anomeric form (α or β) of the D-glucose product of EC 3.1.3.10 is not specified by the EC and it was not found in the literature for the indicated phosphatases. However, if α-D-glucopyranose is produced, it may either spontaneously convert to β-D-glucopyranose, or Escherichia coli aldose-1-epimerase (mutarotase, EC 5.1.3.3) could convert it to β-D-glucopyranose [PMID 7966338] and in [PMID 4711601].

Substrates β-D-glucopyranose and α-D-glucopyranose 1-phosphate may be derived from exogenous sources, or endogenously produced, as indicated by the input pathway links. In general, the ability to utilize sugars and their modes of utilization are strain-dependent in Escherichia coli.

Exogenous β-D-glucopyranose uptake via the PTS curbs the utilization of other exogenous sugars, which is known as the glucose effect. This effect is lost if β-D-glucopyranose becomes limiting. Under these conditions β-D-glucopyranose can also enter the cell without phosphorylation, via outer membrane porins and the Mgl ABC transporter (not shown).

Endogenous β-D-glucopyranose can be produced by pathways for the degradation of glucose-containing disaccharides such as maltose (see pathway glycogen degradation I) α,α-trehalose, α-lactose and melibiose, as shown in the pathway links. In contrast to exogenous β-D-glucopyranose which is phosphorylated by the PTS, endogenous β-D-glucopyranose is phosphorylated by glucokinase before entering central metabolism, as shown in the pathway links (in [PMID 9023215]). More recently, a role for glucokinase and glucose in a complex regulatory mechanism for maltose utilization involving Glk, MalT, Mlc and PtsG has been proposed [PMID 19028900].

It is possible that high levels of β-D-glucopyranose could accumulate inside the cell under certain conditions. It has been shown that the maltose acetyltransferase product of gene maa efficiently acetylates both maltose and β-D-glucopyranose (not shown). Evidence suggests that acetylation could be a detoxification mechanism in which acetylated β-D-glucopyranose diffuses from the cell [PMID 7012137, 1856235].

There is evidence that β-D-glucopyranose can be oxidized to D-glucono-1,5-lactone (glucono-δ-lactone) by inner membrane glucose dehydrogenase. However, the fate of the D-glucono-1,5-lactone remains unclear. It has been reported that membrane vesicles from glucose-grown Escherichia coli oxidized glucose to gluconate in the presence of pyrroloquinoline quinone, a cofactor for glucose dehydrogenase [PMID 3926746]. A gluconolactonase (EC 3.1.1.17) has been partially characterized in Escherichia coli, but its D-gluconate product was not specifically identified [PMID 4625870] and no gene encoding this enzyme has been identified. D-gluconate can be degraded by a glucose utilization pathway that was described early [PMID 14882337], as shown in the pathway link. In addition, more recent work suggested possible excretion of D-gluconate although this compound was not specifically identified [PMID 20215780].

α-D-glucopyranose 1-phosphate is reversibly converted by phosphoglucomutase to α-D-glucose 6-phosphate. α-D-glucopyranose 1-phosphate is used in glycogen biosynthesis (see glycogen biosynthesis I (from ADP-D-Glucose)) and is produced during glycogen degradation (see glycogen degradation I). α-D-glucose 6-phosphate may spontaneously convert to β-D-glucose 6-phosphate in the physiological pH range [PMID 14275652]. In addition, a glucose-6-phosphate 1-epimerase had been identified in Escherichia coli ATCC 9637 that could catalyze this production of β-D-glucose 6-phosphate.

Several phosphatases may catalyze the production of D-glucose (anomeric form unspecified) from α-D-glucopyranose 1-phosphate. The product of gene agp is a periplasmic enzyme that scavenges glucose and allows Escherichia coli to grow with glucose-1-phosphate as sole carbon source [PMID 1648777] and in [PMID 12782623].

Reviewed in Mayer, C. and W. Boos (2005) "Hexose/Pentose and Hexitol/Pentitol Metabolism." EcoSal module 3.4.1 [ECOSAL].

Steps:
1. H2O + α-D-glucopyranose 1-phosphate => phosphate + D-glucopyranose (EC 3.1.3.10; GLUCOSE-1-PHOSPHAT-RXN; location: periplasm (sensu Gram-negative Bacteria), cytosol)
   no enzyme is linked to this step in the database
2. a ubiquinone [inner membrane (sensu Gram-negative Bacteria)] + D-glucopyranose [out] => a ubiquinol [inner membrane (sensu Gram-negative Bacteria)] + D-glucono-1,5-lactone [out] (EC 1.1.5.2; RXN0-6373; location: inner membrane (sensu Gram-negative Bacteria))
   enzyme: glucose dehydrogenase, encoded by MA05_G26980
3. D-glucono-1,5-lactone + H2O => H+ + D-gluconate (EC 3.1.1.17; GLUCONOLACT-RXN; spontaneous)
4. D-glucopyranose + ATP => D-glucopyranose 6-phosphate + ADP + H+ (EC 2.7.1.1, 2.7.1.2; GLUCOKIN-RXN)
   enzyme: hexokinase, encoded by MA01_G05010, MA11_G05730, MA06_G07130, MA06_G28110, MA03_G16610, MA03_G29300, MA03_G32880, MA08_G09550, MA08_G09560, MA08_G28220, MA08_G29950, MA09_G05860, MA01_G00820
   follows step 1
5. α-D-glucopyranose 1-phosphate <=> D-glucopyranose 6-phosphate (EC 5.4.2.2; PHOSPHOGLUCMUT-RXN)
   enzyme: phosphoglucomutase, encoded by MA10_G11490, MA11_G00560, MA02_G01560, MA02_G08630, MA08_G15070, MA08_G31340

Genes (20): MA05_G26980, MA01_G05010, MA11_G05730, MA06_G07130, MA06_G28110, MA03_G16610, MA03_G29300, MA03_G32880, MA08_G09550, MA08_G09560, MA08_G28220, MA08_G29950, MA09_G05860, MA01_G00820, MA10_G11490, MA11_G00560, MA02_G01560, MA02_G08630, MA08_G15070, MA08_G31340
